Tricarboxylic acid cycle in Steinernema glaseri

Class: Carbohydrate metabolism. Proteins placed by automatic annotation (unreviewed entries).

Sub-pathway: isocitrate from oxaloacetate
Step 1 of 2: citrate synthase (unknown stereospecificity) (EC 2.3.3.16); citrate (Si)-synthase (EC 2.3.3.1). Genes: A0A1I7ZPM5
  oxaloacetate + acetyl-CoA + H2O = citrate + CoA + H(+) [RHEA:16845]
Step 2 of 2: aconitate hydratase (EC 4.2.1.3). Genes: A0A1I7YVK7
  citrate = D-threo-isocitrate [RHEA:10336]

Sub-pathway: succinate from succinyl-CoA (ligase route)
Step 1 of 1: succinate--CoA ligase (ADP-forming) (EC 6.2.1.5); succinate--CoA ligase (GDP-forming) (EC 6.2.1.4). Genes: A0A1I7Y4R2, A0A1I7Y4Z2, A0A1I7ZVS2
  succinate + ATP + CoA = succinyl-CoA + ADP + phosphate [RHEA:17661]
  GTP + succinate + CoA = succinyl-CoA + GDP + phosphate [RHEA:22120]
Step 1 of 1: succinate--CoA ligase (GDP-forming) (EC 6.2.1.4). Genes: A0A1I7YJ44
  GTP + succinate + CoA = succinyl-CoA + GDP + phosphate [RHEA:22120]

Sub-pathway: fumarate from succinate (eukaryal route)
Step 1 of 1: succinate dehydrogenase (EC 1.3.5.1). Genes: A0A1I7ZD41
  a quinone + succinate = fumarate + a quinol [RHEA:40523]

Not placed at a step:
Other members. Genes: A0A1I7Y1F8, A0A1I7YRR6, A0A1I7YXQ6, A0A1I8ANA6
